Pyridoxine 5'-phosphate biosynthesis in Pararobbsia alpina

Class: Cofactor biosynthesis. Proteins placed by automatic annotation (unreviewed entries).

Sub-pathway: pyridoxine 5'-phosphate from D-erythrose 4-phosphate
Step 3 of 5: phosphoserine transaminase (EC 2.6.1.52). Genes: serC_1 (LMG28138_00203, A0A6S7B1K6), serC_2 (LMG28138_01231, A0A6S7CJH7)
  O-phospho-L-serine + 2-oxoglutarate = 3-phosphooxypyruvate + L-glutamate [RHEA:14329]
  4-(phosphooxy)-L-threonine + 2-oxoglutarate = (R)-3-hydroxy-2-oxo-4-phosphooxybutanoate + L-glutamate [RHEA:16573]
Step 4 of 5: 4-hydroxythreonine-4-phosphate dehydrogenase (EC 1.1.1.262). Genes: pdxA (LMG28138_00896, A0A6S7AW82)
  4-(phosphooxy)-L-threonine + NAD(+) = 3-amino-2-oxopropyl phosphate + CO2 + NADH [RHEA:32275]
Step 5 of 5: pyridoxine 5'-phosphate synthase (EC 2.6.99.2). Genes: pdxJ (LMG28138_02357, A0A6S7B3Q7)
  3-amino-2-oxopropyl phosphate + 1-deoxy-D-xylulose 5-phosphate = pyridoxine 5'-phosphate + phosphate + 2 H2O + H(+) [RHEA:15265]
